Pathway: Lysine biosynthesis - Nitrosomonas domestica wSCUT-1
KEGG pathway ndm00300
Organism: Nitrosomonas domestica wSCUT-1
Projected from a reference pathway through KEGG orthologs, so not all of it need apply to this organism.
Only part of this genome's gene assignments is listed here.
Class: Metabolism > Amino acid metabolism

Reactions
* (2S,4S)-4-Hydroxy-2,3,4,5-tetrahydrodipicolinate => 2,3,4,5-Tetrahydrodipicolinate. 2,3,4,5-Tetrahydrodipicolinate + NAD+ + H2O <=> (2S,4S)-4-Hydroxy-2,3,4,5-tetrahydrodipicolinate + NADH + H+ (R04198, EC 1.17.1.8). Catalysed by 4-hydroxy-tetrahydrodipicolinate reductase: dapB (RBH92_03410).
* (2S,4S)-4-Hydroxy-2,3,4,5-tetrahydrodipicolinate => 2,3,4,5-Tetrahydrodipicolinate. 2,3,4,5-Tetrahydrodipicolinate + NADP+ + H2O <=> (2S,4S)-4-Hydroxy-2,3,4,5-tetrahydrodipicolinate + NADPH + H+ (R04199, EC 1.17.1.8). Catalysed by 4-hydroxy-tetrahydrodipicolinate reductase: dapB.
* 2,3,4,5-Tetrahydrodipicolinate => N-Succinyl-2-L-amino-6-oxoheptanedioate. Succinyl-CoA + 2,3,4,5-Tetrahydrodipicolinate + H2O <=> CoA + N-Succinyl-2-L-amino-6-oxoheptanedioate (R04365, EC 2.3.1.117). Catalysed by 2,3,4,5-tetrahydropyridine-2,6-dicarboxylate N-succinyltransferase: dapD (RBH92_06420).
